A KEGG organism pathway
Organism: Micrococcus terreus (Prokaryotes > Bacteria > Actinomycetota > Micrococcus)
Projected from a reference pathway through KEGG orthologs, so not all of it need apply to this organism.

Reaction sequence 1 (genes listed for only part of it)
1. D-Glucose 1-phosphate => ADP-glucose. ATP + D-Glucose 1-phosphate <=> Diphosphate + ADP-glucose (R00948, EC 2.7.7.27). Catalysed by glucose-1-phosphate adenylyltransferase: R3I42_13240, glgC (R3I42_03855).
2. ADP-glucose => Amylose. Reaction R02421. No gene is listed for this step.
3. Amylose <=> Starch (R02110, EC 2.4.1.18). Catalysed by 1,4-alpha-glucan branching enzyme: glgB (R3I42_13615).
4. Starch => Maltodextrin. Starch + n H2O <=> (n+1) Maltodextrin (R11261, EC 3.2.1.68). Catalysed by isoamylase: glgX (R3I42_13570), glgX (R3I42_07040).
5. Maltodextrin <=> 1-alpha-D-[(1->4)-alpha-D-Glucosyl](n-1)-alpha-D-glucopyranoside (R01824, EC 5.4.99.15). Catalysed by (1->4)-alpha-D-glucan 1-alpha-D-glucosylmutase: R3I42_13735.
6. 1-alpha-D-[(1->4)-alpha-D-Glucosyl](n-1)-alpha-D-glucopyranoside => alpha,alpha-Trehalose. 1-alpha-D-[(1->4)-alpha-D-Glucosyl](n-1)-alpha-D-glucopyranoside + H2O <=> alpha,alpha-Trehalose + Maltodextrin (R11256, EC 3.2.1.141). Catalysed by maltooligosyltrehalose trehalohydrolase: treZ (R3I42_13740).

Reaction sequence 2
1. Starch => D-Glucose 1-phosphate. Starch + Orthophosphate <=> Amylose + D-Glucose 1-phosphate (R02111, EC 2.4.1.1). Catalysed by glycogen phosphorylase: glgP (R3I42_13585); 4-alpha-glucanotransferase: malQ (R3I42_03895).
2. D-Glucose 1-phosphate <=> D-Glucose 6-phosphate (R08639, EC 5.4.2.2). Catalysed by phosphoglucomutase: pgm (R3I42_11360).

Further reactions
* D-Glucose 1-phosphate => UDP-glucose. UTP + D-Glucose 1-phosphate <=> Diphosphate + UDP-glucose (R00289, EC 2.7.7.9). Catalysed by UTP--glucose-1-phosphate uridylyltransferase: galU (R3I42_02305).
* D-Glucose => D-Glucose 6-phosphate. ATP + D-Glucose <=> ADP + D-Glucose 6-phosphate (R00299, EC 2.7.1.2). Catalysed by glucokinase: R3I42_05200.
* D-Glucose 6-phosphate <=> D-Fructose 6-phosphate (R00771, EC 5.3.1.9). Catalysed by glucose-6-phosphate isomerase: R3I42_03685.
* UDP-glucose + D-Glucose 6-phosphate => alpha,alpha'-Trehalose 6-phosphate. UDP-glucose + alpha-D-Glucose 6-phosphate <=> UDP + alpha,alpha'-Trehalose 6-phosphate (R02737, EC 2.4.1.15). Catalysed by trehalose 6-phosphate synthase: R3I42_13785.
* alpha,alpha'-Trehalose 6-phosphate => alpha,alpha-Trehalose. alpha,alpha'-Trehalose 6-phosphate + H2O <=> alpha,alpha-Trehalose + Orthophosphate (R02778, EC 3.1.3.12). Catalysed by trehalose 6-phosphate phosphatase: otsB (R3I42_13780).
* D-Glucose 1-phosphate + ADP-glucose => alpha-Maltose 1-phosphate. ADP-glucose + D-Glucose 1-phosphate <=> ADP + alpha-Maltose 1-phosphate (R11530, EC 2.4.1.342). Catalysed by alpha-maltose-1-phosphate synthase: glgA (R3I42_03860).
* alpha-Maltose 1-phosphate => Amylose. alpha-Maltose 1-phosphate + Amylose(n) <=> Orthophosphate + Amylose(n+2) (R09994, EC 2.4.99.16). Catalysed by starch synthase (maltosyl-transferring): R3I42_13605.
* Starch <=> Dextrin + Maltose (R02112, EC 3.2.1.1). Catalysed by maltose alpha-D-glucosyltransferase / alpha-amylase: treS (R3I42_13610).
* Maltose => D-Glucose. Maltose + H2O <=> 2 D-Glucose (R00028, EC 3.2.1.20). Catalysed by alpha-glucosidase: R3I42_11845.
* Maltose <=> alpha,alpha-Trehalose (R01557, EC 5.4.99.16). Catalysed by maltose alpha-D-glucosyltransferase / alpha-amylase: treS.
* Maltose => D-Glucose + Amylose. Amylose + n D-Glucose <=> n Maltose (R05196, EC 2.4.1.25). Catalysed by 4-alpha-glucanotransferase: malQ.
* Maltodextrin => Maltose. Maltodextrin + H2O <=> Maltose (R11262, EC 3.2.1.1). Catalysed by maltose alpha-D-glucosyltransferase / alpha-amylase: treS.
* Sucrose => D-Glucose + D-Fructose. Sucrose + H2O <=> D-Fructose + D-Glucose (R00801, EC 3.2.1.20). Catalysed by alpha-glucosidase: R3I42_11845.
* D-Fructose => D-Fructose 6-phosphate. ATP + D-Fructose <=> ADP + D-Fructose 6-phosphate (R00760, EC 2.7.1.4). Catalysed by fructokinase: R3I42_11315.

Name of this pathway: Starch and sucrose metabolism - Micrococcus terreus
KEGG pathway mteu00500
Class: Metabolism > Carbohydrate metabolism
